Organism: Camelus ferus. Proteins placed by automatic annotation (unreviewed entries).

Member: tRNA (guanine(46)-N(7))-methyltransferase (EC 2.1.1.33). Genes: METTL1 (A0A8B6YDT3)
  guanosine(46) in tRNA + S-adenosyl-L-methionine = N(7)-methylguanosine(46) in tRNA + S-adenosyl-L-homocysteine [RHEA:42708]
Other members. Genes: WDR4 (A0A8B8R8Y0)

Pathway: N(7)-methylguanine-tRNA biosynthesis (trna modification) in Camelus ferus.
